Nitrate reduction (assimilation) in Streptomyces chattanoogensis

Class: Nitrogen metabolism. Proteins placed by automatic annotation (unreviewed entries).

Member: assimilatory sulfite reductase (ferredoxin) (EC 1.8.7.1). Genes: ADL29_37265 (A0A0N1JVT8)
  hydrogen sulfide + 6 oxidized [2Fe-2S]-[ferredoxin] + 3 H2O = sulfite + 6 reduced [2Fe-2S]-[ferredoxin] + 7 H(+) [RHEA:23132]
